# protein > synthesis > ribosomal protein > eukaryotic > 60S subunit > L35

Organism: Eucalyptus grandis
Source: MapMan bin assignment (MapMan 3, Phytozome 201)

Genes assigned to this bin (2):
- LOC104421849 (60S ribosomal protein L35)
- LOC104455825 (60S ribosomal protein L35)

Identifier: 29.2.1.2.2.35
Parent bin: protein > synthesis > ribosomal protein > eukaryotic > 60S subunit
